Glutamate metabolism in Shewanella oneidensis MR 1
Subsystem of EMBL GEMs Shewanella oneidensis MR 1, a genome-scale metabolic model of Shewanella oneidensis MR 1. It holds 5 reactions and 8 genes.
The model file names no subsystems; reactions are grouped by the subsystem or pathway that their identifiers have in BiGG, VMH, KEGG or MetaCyc, so a group may be only a fragment of its pathway.

1. Glutaminase (GLUNpp), EC 6.3.5.5
   L-Glutamine + H2O => L-Glutamate + Ammonium  (periplasm)
   Genes: NP_718011.1

2. Glutamine synthetase (GLNS), EC 6.3.1.2
   ATP + L-Glutamate + Ammonium => ADP + L-Glutamine + H+ + Phosphate  (cytosol)
   Genes: NP_716891.1 or NP_719933.1

3. Glutaminase (GLUN), EC 6.3.5.5
   L-Glutamine + H2O => L-Glutamate + Ammonium  (cytosol)
   Genes: NP_717818.1 or NP_718919.1

4. Glutamate dehydrogenase  NAD (GLUDxi), EC 1.4.1.4
   L-Glutamate + H2O + NAD+ => 2-Oxoglutarate + H+ + NADH + Ammonium  (cytosol)
   Genes: NP_718179.1

5. Glutamate synthase (NADPH) (GLUSy), EC 1.4.1.13
   2-Oxoglutarate + L-Glutamine + H+ + NADPH => 2 L-Glutamate + NADP+  (cytosol)
   Genes: NP_716944.1 and NP_716945.1